L-phenylalanine degradation in Pseudomonas tructae

Class: Amino-acid degradation. Proteins placed by automatic annotation (unreviewed entries).

Sub-pathway: acetoacetate and fumarate from L-phenylalanine
Step 1 of 6: phenylalanine 4-monooxygenase (EC 1.14.16.1). Genes: EXN22_08840 (A0A411MG43)
  (6R)-L-erythro-5,6,7,8-tetrahydrobiopterin + L-phenylalanine + O2 = (4aS,6R)-4a-hydroxy-L-erythro-5,6,7,8-tetrahydrobiopterin + L-tyrosine [RHEA:20273]
Step 4 of 6: homogentisate 1,2-dioxygenase (EC 1.13.11.5). Genes: hmgA (EXN22_05780, A0A411MEE1)
  homogentisate + O2 = 4-maleylacetoacetate + H(+) [RHEA:15449]

Not placed at a step:
Other members. Genes: fahA (EXN22_05785, A0A411MET9)
